Phospholipid metabolism in Runella slithyformis DSM 19594

Class: Lipid metabolism. Proteins placed by automatic annotation (unreviewed entries).

Member: acyl phosphate:glycerol-3-phosphate acyltransferase (EC 2.3.1.275). Genes: plsY (Runsl_2231, A0A7U4E5X0)
  an acyl phosphate + sn-glycerol 3-phosphate = a 1-acyl-sn-glycero-3-phosphate + phosphate [RHEA:34075]
Member: phosphate acyltransferase (EC 2.3.1.274). Genes: plsX (Runsl_2688, A0A7U3ZL03)
  a fatty acyl-[ACP] + phosphate = an acyl phosphate + holo-[ACP] [RHEA:42292]
